# Cellular respiration > oxidative phosphorylation > cytochrome c

Organism: Gossypium hirsutum
Source: MapMan bin assignment (PLAZA 5.0)

Cellular respiration > oxidative phosphorylation > cytochrome c > cytochrome c protein (8):
Gohir.A03G216200, Gohir.A04G134100, Gohir.A05G253400, Gohir.A13G116600, Gohir.D02G237800, Gohir.D04G177300, Gohir.D05G255400, Gohir.D13G119600

Cellular respiration > oxidative phosphorylation > cytochrome c > CCM cytochrome c maturation system (system I) (11):
Gohir.D01G218300, Gohir.A10G081800, Gohir.D10G035400, Gohir.A10G034666, Gohir.D06G096900, Gohir.D10G069650, Gohir.D05G131700, Gohir.A13G092605, Gohir.A05G132200, Gohir.A01G228400, Gohir.A02G088502

Identifier: 2.4.4
Parent bin: Cellular respiration > oxidative phosphorylation
Child terms with annotated genes: Cellular respiration > oxidative phosphorylation > cytochrome c > cytochrome c protein (8); Cellular respiration > oxidative phosphorylation > cytochrome c > CCM cytochrome c maturation system (system I) (11)
